EMBL GEMs Planococcus rifietoensis M8: Aromatic Compounds Degradation, Toluene Pathway
Organism: Planococcus rifietoensis M8
5 reactions and 4 genes.
The model file names no subsystems; reactions are grouped by the subsystem or pathway that their identifiers have in BiGG, VMH, KEGG or MetaCyc, so a group may be only a fragment of its pathway.

- O2 + Catechol -> 2-Hydroxymuconate semialdehyde in the cytosol. Catechol 2 3 dioxygenase (EC 1.13.11.2), no gene assigned.
- H2O + NAD+ + 2-Hydroxymuconate semialdehyde -> 3 H+ + NADH + 2-Hydroxymuconate in the cytosol. 2 Hydroxymuconate semialdehyde (EC 1.2.1.85), encoded by WP_058381425.1.
- 2-Hydroxymuconate <-> 4-oxalocrotonate in the cytosol. 4 oxalocrotonate tautomerase (EC 5.3.2.6), encoded by WP_058382915.1.
- H+ + 4-oxalocrotonate -> CO2 + 2-Oxopent-4-enoate in the cytosol. 4 oxalocrotonate decarboxylase, encoded by WP_058381940.1.
- H2O + 2-Hydroxymuconate semialdehyde -> Formate + 2 H+ + 2-Oxopent-4-enoate in the cytosol. 2 hydroxymuconic semi aldehyde (EC 3.7.1.9), encoded by WP_058381444.1.

Genes: WP_058381940.1, WP_058382915.1, WP_058381425.1, WP_058381444.1